Metabolic network rhea_YERPE of Yersinia pestis: one group of reactions.

- protoporphyrin ferrochelatase: protoporphyrin IX + Fe(2+) <=> heme b + 2 H(+) [generic compartment 1]. Genes: YPO1856 or YPO3117

Group: Lyases: aTP-independent chelatases (EC 4.98)
